16bestgem Ectocarpus fasciculatus MALE: dTDP-L-rhamnose biosynthesis
Organism: Ectocarpus fasciculatus
4 reactions and 13 genes.

1. dTDP-4-dehydrorhamnose reductase
   NADP+ + dTDP-β-L-rhamnose ⇌ dTDP-4-dehydro-β-L-rhamnose + NADPH + H+  (cytosol)
   Genes: E_fasciculatus_M_contig114_1684_1

2. dTDPglucose 4,6-hydro-lyase
   dTDP-α-D-glucose → dTDP-4-dehydro-6-deoxy-α-D-glucopyranose + H2O  (cytosol)
   Genes: (E_fasciculatus_M_contig3_9938_1) or (E_fasciculatus_M_contig114_1684_1) or (E_fasciculatus_M_contig111_1533_1 and E_fasciculatus_M_contig111_1538_1) or (E_fasciculatus_M_contig111_1533_1) or (E_fasciculatus_M_contig14_3345_1) or (E_fasciculatus_M_contig26_8623_1) or (E_fasciculatus_M_contig3_9938_1 and E_fasciculatus_M_contig26_8623_1) or (E_fasciculatus_M_contig111_1538_1)

3. dTDP-4-dehydrorhamnose 3,5-epimerase
   dTDP-4-dehydro-6-deoxy-α-D-glucopyranose → dTDP-4-dehydro-β-L-rhamnose  (cytosol)
   Genes: E_fasciculatus_M_contig114_1684_1

4. phosphoglucomutase
   α-D-glucopyranose 1-phosphate ⇌ D-glucopyranose 6-phosphate  (cytosol)
   Genes: (E_fasciculatus_M_contig4_12238_1) or (E_fasciculatus_M_contig253_8492_1) or (E_fasciculatus_M_contig190_5967_1) or (E_fasciculatus_M_contig10_583_1) or (E_fasciculatus_M_contig104_973_1) or (E_fasciculatus_M_contig4_12238_1 and E_fasciculatus_M_contig4_12239_1) or (E_fasciculatus_M_contig60_15506_1)